Organism: Geothermobacter hydrogeniphilus. Proteins placed by automatic annotation (unreviewed entries).

Member: 3-hydroxyacyl-CoA dehydrogenase (EC 1.1.1.35). Genes: B5V00_07000 (A0A1X0Y636), B5V00_07515 (A0A1X0Y6B6)
  a (3S)-3-hydroxyacyl-CoA + NAD(+) = a 3-oxoacyl-CoA + NADH + H(+) [RHEA:22432]

Pathway: fatty acid beta-oxidation (lipid metabolism) in Geothermobacter hydrogeniphilus.
